One subsystem of Minicystis-rosea (paromita98/RECONSTRUCTION-OF-GENOME-SCALE-METABOLIC-MODEL), a genome-scale metabolic model of Minicystis rosea: 7 reactions and 4 genes.

1. L-Cysteine hydrogen-sulfide-lyase (deaminating; pyruvate-forming), EC 4.4.1.1, 4.2.1.15
   H2O + L-Cysteine -> Pyruvate + H+ + NH3 + H2S  (cytosol)
   Genes: NZ_CP016211_1_13110955_13112073 or NZ_CP016211_1_5854424_5853300 or NZ_CP016211_1_9804865_9805869
   KEGG R00782; MetaNetX MNXR96994

2. L-Cystine L-Cysteine-lyase (deaminating), EC 4.4.1.1, 4.2.1.15
   H2O + L-Cystine <-> Pyruvate + NH3 + Thiocysteine  (cytosol)
   Genes: NZ_CP016211_1_13110955_13112073 or NZ_CP016211_1_5854424_5853300 or NZ_CP016211_1_9804865_9805869
   KEGG R02408; MetaNetX MNXR96943

3. Cystathionine L-homocysteine-lyase (deaminating), EC 4.4.1.13, 4.4.1.6, 4.4.1.8
   H2O + Cystathionine -> Pyruvate + NH3 + Homocysteine  (cytosol)
   Genes: NZ_CP016211_1_13110910_13112079

4. Selenocystathionine L-homocysteine-lyase (deaminating), EC 4.4.1.13, 4.4.1.6, 4.4.1.8
   H2O + Selenocystathionine -> Pyruvate + NH3 + Selenohomocysteine  (cytosol)
   Genes: NZ_CP016211_1_13110910_13112079
   KEGG R04941; MetaNetX MNXR104316

5. S-Alkyl-L-cysteine alkylthiol-lyase (deaminating), EC 4.4.1.13, 4.4.1.6, 4.4.1.8
   H+ + H2O + S-Alkyl-L-cysteine -> Pyruvate + NH3 + Alkyl thiol  (cytosol)
   Genes: NZ_CP016211_1_13110910_13112079
   KEGG R02953; MetaNetX MNXR107849

6. RS-CH2-CH(NH3+)COO- thiol-lyase (deaminating), EC 4.4.1.13, 4.4.1.6, 4.4.1.8
   H+ + H2O + S-Aryl-L-cysteine -> Pyruvate + NH3 + RSH  (cytosol)
   Genes: NZ_CP016211_1_13110910_13112079
   KEGG R03528; MetaNetX MNXR108231

7. L-cystathionine L-homocysteine-lyase (deaminating; pyruvate-forming), EC 4.4.1.13, 4.4.1.6, 4.4.1.8
   H2O + (2R)-2-azaniumyl-4-{[(2R)-2-azaniumyl-2-carboxylatoethyl]sulfanyl}butanoate -> Pyruvate + NH3 + Homocysteine  (cytosol)
   Genes: NZ_CP016211_1_13110910_13112079

Genes: NZ_CP016211_1_13110955_13112073, NZ_CP016211_1_5854424_5853300, NZ_CP016211_1_9804865_9805869, NZ_CP016211_1_13110910_13112079

Subsystem: glucosinolate biosynthesis from tyrosine